# Vang0134s00140 targets

Organism: Vigna angularis
Source: PlantRegMap
Method: promoter scan with the factor's binding motif, no further support

Genes with the motif in their promoter (1050):
Vang0002ss00290 Vang0002ss00310 Vang0002ss00730 Vang0002ss00780 Vang0002ss01370 Vang0002ss01870 Vang0002ss02090 Vang0002ss02210 Vang0002ss02320 Vang0004ss00040 Vang0004ss00320 Vang0004ss00590 Vang0004ss00630 Vang0004ss00740 Vang0005s00410 Vang0005s00810 Vang0005s01020 Vang0005s01680 Vang0010ss00470 Vang0010ss00500 Vang0010ss00600 Vang0010ss01270 Vang0010ss01380 Vang0010ss01740 Vang0010ss02360
Vang0010ss02850 Vang0010ss03220 Vang0010ss03250 Vang0011ss00240 Vang0011ss00280 Vang0013ss00280 Vang0013ss00330 Vang0013ss00940 Vang0013ss01150 Vang0013ss01190 Vang0013ss01220 Vang0016ss00280 Vang0017s00110 Vang0017s00310 Vang0017s00450 Vang0021ss00240 Vang0021ss00650 Vang0021ss00660 Vang0021ss00810 Vang0021ss00840 Vang0021ss01110 Vang0021ss01290 Vang0021ss01510 Vang0021ss01770 Vang0021ss01890
Vang0021ss02100 Vang0021ss02110 Vang0021ss02310 Vang0021ss02460 Vang0021ss02660 Vang0021ss02690 Vang0021ss02790 Vang0021ss02850 Vang0022ss00230 Vang0022ss00590 Vang0022ss01230 Vang0022ss01440 Vang0022ss01870 Vang0022ss02670 Vang0022ss02720 Vang0022ss02740 Vang0022ss03170 Vang0022ss03450 Vang0022ss03630 Vang0022ss03670 Vang0022ss03730 Vang0022ss03850 Vang0022ss04060 Vang0022ss04100 Vang0022ss04460
Vang0026ss00020 Vang0026ss00150 Vang0026ss00230 Vang0026ss00350 Vang0026ss00520 Vang0026ss00640 Vang0026ss00660 Vang0027ss00550 Vang0027ss00580 Vang0027ss00630 Vang0027ss00730 Vang0027ss00860 Vang0029ss00060 Vang0029ss00180 Vang0030ss00170 Vang0032ss00070 Vang0032ss00200 Vang0032ss00290 Vang0032ss00380 Vang0032ss00460 Vang0032ss00650 Vang0032ss00990 Vang0032ss01080 Vang0032ss01410 Vang0032ss01520
Vang0032ss01670 Vang0032ss02140 Vang0032ss02340 Vang0032ss02550 Vang0033ss00490 Vang0033ss00500 Vang0033ss00550 Vang0033ss00880 Vang0038s00100 Vang0038s00420 Vang0038s00430 Vang0038s00700 Vang0039ss00210 Vang0039ss00450 Vang0039ss00470 Vang0039ss00480 Vang0039ss00510 Vang0039ss00910 Vang0039ss01020 Vang0039ss01190 Vang0039ss01380 Vang0039ss01600 Vang0039ss01710 Vang0041s00130 Vang0041s00160
Vang0041s00220 Vang0041s00450 Vang0041s00470 Vang0041s00570 Vang0041ss00250 Vang0045ss00210 Vang0045ss00380 Vang0045ss00430 Vang0045ss00550 Vang0045ss00630 Vang0045ss01530 Vang0051s00200 Vang0051s00380 Vang0051s00540 Vang0052ss00040 Vang0052ss00080 Vang0053ss00010 Vang0053ss00050 Vang0053ss00100 Vang0053ss00220 Vang0057s00060 Vang0057s00560 Vang0057ss00330 Vang0057ss01610 Vang0057ss01640
Vang0057ss02010 Vang0058ss00030 Vang0058ss00240 Vang0058ss00590 Vang0058ss00860 Vang0063ss00530 Vang0063ss00750 Vang0063ss01070 Vang0064ss00270 Vang0064ss00490 Vang0064ss00550 Vang0064ss00740 Vang0064ss00880 Vang0065s00230 Vang0065s00560 Vang0065s00580 Vang0065ss00170 Vang0065ss00220 Vang0066ss00050 Vang0066ss00180 Vang0069ss00640 Vang0069ss01480 Vang0069ss01600 Vang0069ss01710 Vang0069ss01830
Vang0071ss00090 Vang0071ss00340 Vang0071ss00820 Vang0076s00010 Vang0082s00100 Vang0082s00140 Vang0082s00320 Vang0082s00410 Vang0082s00590 Vang0084s00080 Vang0084s00240 Vang0084s00560 Vang0087s00090 Vang0087s00200 Vang0087s00330 Vang0087s00480 Vang0090s00060 Vang0090s00180 Vang0103s00350 Vang0109s00100 Vang0109s00230 Vang0109s00300 Vang0109s00310 Vang0110s00230 Vang0110s00380
Vang0112s00040 Vang0112s00050 Vang0114s00180 Vang0114s00200 Vang0121s00390 Vang0121s00460 Vang0126s00020 Vang0126s00090 Vang0134s00020 Vang0134s00330 Vang0134s00440 Vang0134s00610 Vang0137s00170 Vang0137s00190 Vang0145s00480 Vang0145s00490 Vang0148s00310 Vang0155s00090 Vang0155s00170 Vang0155s00230 Vang0156s00200 Vang0156s00240 Vang0156s00320 Vang0156s00490 Vang0159s00430
Vang0159s00550 Vang0159s00600 Vang0162s00050 Vang0162s00130 Vang0172s00100 Vang0172s00170 Vang0172s00230 Vang0172s00430 Vang0172s00670 Vang0172s00690 Vang0173s00190 Vang0173s00200 Vang0174s00310 Vang0176s00310 Vang0179s00090 Vang0179s00250 Vang0182s00230 Vang0182s00460 Vang0183s00030 Vang0184s00220 Vang0184s00300 Vang0184s00430 Vang0189s00040 Vang0189s00090 Vang0189s00150
Vang0190s00120 Vang0191s00270 Vang0196s00070 Vang01g00070 Vang01g00240 Vang01g00660 Vang01g00680 Vang01g00980 Vang01g01200 Vang01g02220 Vang01g02250 Vang01g02320 Vang01g02420 Vang01g02740 Vang01g03090 Vang01g03160 Vang01g03350 Vang01g03900 Vang01g03990 Vang01g04130 Vang01g04370 Vang01g04470 Vang01g05210 Vang01g05260 Vang01g05350
Vang01g05380 Vang01g05740 Vang01g05860 Vang01g06030 Vang01g06110 Vang01g06320 Vang01g06670 Vang01g06770 Vang01g07010 Vang01g07100 Vang01g07150 Vang01g07720 Vang01g07880 Vang01g07950 Vang01g08490 Vang01g08650 Vang01g08690 Vang01g09310 Vang01g09580 Vang01g10120 Vang01g10190 Vang01g10320 Vang01g10400 Vang01g10410 Vang01g11030
Vang01g11100 Vang01g11190 Vang01g11900 Vang01g12360 Vang01g12440 Vang01g12730 Vang01g13110 Vang01g13220 Vang01g13530 Vang01g14140 Vang01g14210 Vang01g14320 Vang01g15370 Vang01g15950 Vang01g16140 Vang01g16460 Vang01g16670 Vang01g16940 Vang01g17020 Vang01g17340 Vang01g17880 Vang01g17990 Vang01g18000 Vang01g18370 Vang01g18550
Vang01g18620 Vang01g18730 Vang01g18800 Vang0203s00070 Vang0204s00050 Vang0204s00130 Vang0204s00300 Vang0205s00060 Vang0205s00120 Vang0205s00140 Vang0206s00040 Vang0206s00200 Vang0206s00260 Vang0214s00030 Vang0214s00110 Vang0214s00220 Vang0216s00020 Vang0221s00090 Vang0228s00070 Vang0229s00330 Vang0255s00030 Vang0259s00170 Vang0260s00050 Vang0260s00300 Vang0262s00150
Vang0262s00190 Vang0273s00210 Vang0273s00290 Vang0276s00180 Vang0276s00250 Vang0278s00150 Vang0286s00080 Vang0293s00110 Vang0295s00120 Vang02g00210 Vang02g01560 Vang02g01610 Vang02g02120 Vang02g02130 Vang02g02330 Vang02g02340 Vang02g02690 Vang02g02970 Vang02g03250 Vang02g03370 Vang02g03770 Vang02g03930 Vang02g04130 Vang02g04440 Vang02g04570
Vang02g04910 Vang02g05010 Vang02g05190 Vang02g05500 Vang02g05680 Vang02g05810 Vang02g05830 Vang02g06050 Vang02g06470 Vang02g06550 Vang02g06780 Vang02g07280 Vang02g07470 Vang02g08130 Vang02g08150 Vang02g08660 Vang02g09140 Vang02g09190 Vang02g09370 Vang02g09430 Vang02g09440 Vang02g09810 Vang02g09950 Vang02g10240 Vang02g10490
Vang02g10510 Vang02g10680 Vang02g10920 Vang02g10970 Vang02g11410 Vang02g12150 Vang02g12200 Vang02g12600 Vang02g13050 Vang02g13240 Vang02g13340 Vang02g13580 Vang02g14490 Vang02g14580 Vang02g14630 Vang02g15170 Vang02g15410 Vang02g15500 Vang02g15570 Vang02g15710 Vang02g15770 Vang0308s00090 Vang0309s00300 Vang0312s00010 Vang0313s00100
Vang0313s00180 Vang0319s00100 Vang0322s00060 Vang0323s00130 Vang0332s00120 Vang0335s00060 Vang0335s00080 Vang0336s00120 Vang0336s00140 Vang0337s00020 Vang0340s00020 Vang0346s00020 Vang0349s00090 Vang0351s00170 Vang0357s00020 Vang0376s00140 Vang0376s00170 Vang0378s00080 Vang0378s00170 Vang0380s00150 Vang0380s00170 Vang0380s00230 Vang0387s00150 Vang0387s00160 Vang0388s00020
Vang0394s00030 Vang0395s00100 Vang0397s00030 Vang0397s00040 Vang03g01070 Vang03g01100 Vang03g01570 Vang03g01610 Vang03g01810 Vang03g02070 Vang03g02170 Vang03g02290 Vang03g02550 Vang03g03190 Vang03g03930 Vang03g04020 Vang03g04470 Vang03g04580 Vang03g04780 Vang03g05060 Vang03g05180 Vang03g05220 Vang03g05270 Vang03g05400 Vang03g05620
Vang03g05700 Vang03g06900 Vang03g07220 Vang03g07710 Vang03g07940 Vang03g07960 Vang03g08170 Vang03g08180 Vang03g08470 Vang03g08850 Vang03g08970 Vang03g09060 Vang03g09610 Vang03g11160 Vang03g11270 Vang03g11650 Vang03g11910 Vang03g12140 Vang03g12780 Vang03g12830 Vang03g12910 Vang03g12990 Vang03g13080 Vang03g13240 Vang03g13330
Vang03g13500 Vang03g13710 Vang03g13830 Vang03g13960 Vang03g14140 Vang03g14550 Vang03g14700 Vang03g14730 Vang03g14990 Vang03g15000 Vang03g15280 Vang03g15470 Vang03g15550 Vang03g15710 Vang03g15770 Vang03g15780 Vang03g15810 Vang03g16060 Vang03g16450 Vang03g16480 Vang03g17140 Vang03g17220 Vang03g17610 Vang03g18200 Vang0404s00060
Vang0404s00110 Vang0407s00040 Vang0407s00080 Vang0411s00040 Vang0412s00070 Vang0444s00060 Vang0447s00050 Vang0447s00140 Vang0447s00170 Vang0452s00060 Vang0452s00160 Vang0453s00090 Vang0453s00170 Vang0454s00160 Vang0459s00140 Vang0460s00090 Vang0470s00090 Vang0472s00040 Vang0477s00150 Vang0488s00090 Vang0489s00010 Vang0492s00090 Vang0492s00110 Vang0497s00050 Vang04g00150
Vang04g00670 Vang04g00740 Vang04g00870 Vang04g01040 Vang04g01110 Vang04g01360 Vang04g02260 Vang04g02470 Vang04g02530 Vang04g02630 Vang04g02980 Vang04g03060 Vang04g03080 Vang04g03210 Vang04g03460 Vang04g03800 Vang04g04480 Vang04g04530 Vang04g04630 Vang04g05080 Vang04g05240 Vang04g05560 Vang04g05690 Vang04g05810 Vang04g05870
Vang04g06050 Vang04g06870 Vang04g07160 Vang04g07270 Vang04g07320 Vang04g07500 Vang04g07690 Vang04g07730 Vang04g08190 Vang04g08380 Vang04g08560 Vang04g08600 Vang04g08650 Vang04g08660 Vang04g08830 Vang04g08870 Vang04g08960 Vang04g09260 Vang04g10470 Vang04g11360 Vang04g11430 Vang04g11910 Vang04g12380 Vang04g12490 Vang04g12620
Vang04g12710 Vang04g13290 Vang04g13480 Vang04g13660 Vang04g13950 Vang04g14500 Vang04g14900 Vang04g15210 Vang04g15360 Vang04g15430 Vang04g15510 Vang04g15900 Vang04g16040 Vang04g16830 Vang04g17500 Vang04g17750 Vang04g17850 Vang04g17950 Vang0509s00010 Vang0530s00020 Vang0537s00020 Vang0543s00040 Vang0543s00140 Vang0551s00100 Vang0556s00030
Vang0560s00030 Vang0562s00060 Vang0564s00020 Vang0567s00110 Vang0570s00050 Vang0571s00050 Vang0575s00020 Vang0576s00040 Vang0578s00100 Vang0581s00030 Vang0582s00070 Vang0585s00020 Vang0595s00080 Vang0597s00060 Vang05g00220 Vang05g00330 Vang05g00370 Vang05g00580 Vang05g00630 Vang05g00930 Vang05g01090 Vang05g01290 Vang05g01550 Vang05g01560 Vang05g01610
Vang05g01920 Vang05g02000 Vang05g02470 Vang05g02510 Vang05g02530 Vang05g02760 Vang05g02840 Vang05g03200 Vang05g03790 Vang05g04210 Vang05g04280 Vang05g04380 Vang05g04520 Vang05g04770 Vang05g04920 Vang05g05380 Vang05g05570 Vang05g06030 Vang05g06050 Vang05g06560 Vang05g06780 Vang05g06950 Vang05g07540 Vang05g07960 Vang05g08310
Vang05g08340 Vang05g08420 Vang05g08630 Vang05g09750 Vang05g10050 Vang05g10200 Vang05g10740 Vang0613s00030 Vang0613s00100 Vang0614s00010 Vang0620s00020 Vang0623s00010 Vang0625s00010 Vang0629s00010 Vang0643s00020 Vang0653s00070 Vang0654s00010 Vang0679s00020 Vang0689s00050 Vang0696s00010 Vang06g00230 Vang06g00290 Vang06g00380 Vang06g00540 Vang06g00700
Vang06g00740 Vang06g00820 Vang06g00850 Vang06g01060 Vang06g01340 Vang06g01750 Vang06g01840 Vang06g02580 Vang06g02810 Vang06g02950 Vang06g03320 Vang06g03500 Vang06g03580 Vang06g03910 Vang06g04060 Vang06g04070 Vang06g04180 Vang06g04220 Vang06g04360 Vang06g04660 Vang06g04830 Vang06g05310 Vang06g05610 Vang06g06070 Vang06g06210
Vang06g06380 Vang06g06540 Vang06g06750 Vang06g06910 Vang06g07010 Vang06g07080 Vang06g07390 Vang06g07580 Vang06g08800 Vang06g09550 Vang06g09640 Vang06g09910 Vang06g10320 Vang06g11120 Vang06g12140 Vang06g12150 Vang06g12310 Vang06g13140 Vang06g13900 Vang06g14000 Vang06g14210 Vang06g14690 Vang06g15160 Vang06g15810 Vang06g15940
Vang06g16040 Vang06g16390 Vang06g16410 Vang06g16610 Vang06g16860 Vang06g17720 Vang06g18170 Vang06g18200 Vang06g18250 Vang06g18640 Vang06g18700 Vang06g19080 Vang06g19120 Vang06g19140 Vang06g19220 Vang06g19420 Vang06g19840 Vang06g19940 Vang06g20110 Vang06g20200 Vang06g20240 Vang06g20350 Vang06g20390 Vang06g20790 Vang06g21010
Vang06g21030 Vang06g21970 Vang06g22670 Vang06g22710 Vang06g22750 Vang06g22930 Vang06g22950 Vang06g23000 Vang06g23380 Vang06g23620 Vang06g24000 Vang06g24550 Vang06g24570 Vang06g24650 Vang06g25610 Vang06g26160 Vang0702s00020 Vang0705s00060 Vang0712s00020 Vang0715s00040 Vang0716s00020 Vang0717s00020 Vang0719s00010 Vang0720s00030 Vang0729s00010
Vang0744s00010 Vang0752s00040 Vang0765s00040 Vang0769s00010 Vang0776s00060 Vang07g00340 Vang07g00710 Vang07g00750 Vang07g00790 Vang07g00800 Vang07g00990 Vang07g01210 Vang07g01520 Vang07g02100 Vang07g02270 Vang07g02280 Vang07g02310 Vang07g02420 Vang07g02770 Vang07g03520 Vang07g03720 Vang07g03790 Vang07g03900 Vang07g04030 Vang07g04040
Vang07g04140 Vang07g04720 Vang07g05110 Vang07g05160 Vang07g05290 Vang07g05470 Vang07g05540 Vang07g05610 Vang07g05630 Vang07g05870 Vang07g06090 Vang07g06540 Vang07g06890 Vang07g07160 Vang07g07590 Vang07g07630 Vang07g07760 Vang07g07830 Vang07g07890 Vang07g08160 Vang07g08210 Vang0805s00050 Vang0819s00050 Vang0823s00050 Vang0829s00010
Vang0857s00010 Vang0868s00030 Vang08g00040 Vang08g00330 Vang08g01080 Vang08g01140 Vang08g01220 Vang08g01530 Vang08g01540 Vang08g01610 Vang08g01860 Vang08g01880 Vang08g02110 Vang08g02190 Vang08g02210 Vang08g02860 Vang08g03090 Vang08g03820 Vang08g03850 Vang08g04160 Vang08g04690 Vang08g04720 Vang08g04980 Vang08g05000 Vang08g05010
Vang08g05030 Vang08g05220 Vang08g06040 Vang08g06380 Vang0931s00010 Vang0956s00010 Vang0970s00020 Vang09g00060 Vang09g00310 Vang09g00560 Vang09g00590 Vang09g00950 Vang09g01180 Vang09g01310 Vang09g02120 Vang09g02280 Vang09g02400 Vang09g02450 Vang09g02810 Vang09g03190 Vang09g03450 Vang09g03760 Vang09g03900 Vang09g04840 Vang09g05460
Vang09g05900 Vang09g06130 Vang09g06540 Vang09g06680 Vang09g06720 Vang09g06990 Vang09g07150 Vang09g07160 Vang09g07270 Vang09g07560 Vang09g07600 Vang09g07680 Vang09g07690 Vang09g08130 Vang09g08200 Vang09g08320 Vang09g08430 Vang09g08560 Vang09g08620 Vang09g08880 Vang09g09100 Vang1002s00020 Vang1034s00030 Vang1053s00020 Vang10g00040
Vang10g00300 Vang10g00520 Vang10g01160 Vang10g01220 Vang10g02000 Vang10g02430 Vang10g02450 Vang10g02510 Vang10g02550 Vang10g02770 Vang10g02900 Vang10g03120 Vang10g03400 Vang10g03680 Vang10g03720 Vang10g03790 Vang10g04310 Vang10g04690 Vang10g04790 Vang10g04950 Vang10g05130 Vang10g05690 Vang10g05700 Vang10g06450 Vang10g06590
Vang10g06860 Vang10g07000 Vang10g07140 Vang10g07190 Vang10g07260 Vang1177s00020 Vang11g00090 Vang11g00150 Vang11g00560 Vang11g00750 Vang11g00760 Vang11g00930 Vang11g01550 Vang11g02120 Vang11g02420 Vang11g02490 Vang11g02680 Vang11g02930 Vang11g02950 Vang11g03080 Vang11g03290 Vang11g03390 Vang11g03880 Vang11g03970 Vang11g04090
Vang11g04100 Vang11g04250 Vang11g04460 Vang11g04690 Vang11g04760 Vang11g04770 Vang11g04850 Vang11g04870 Vang11g05010 Vang11g05020 Vang11g06270 Vang11g06390 Vang11g06490 Vang11g06720 Vang11g06850 Vang11g06920 Vang11g06990 Vang11g07210 Vang11g07570 Vang11g07660 Vang11g07700 Vang11g07810 Vang11g07890 Vang11g08220 Vang11g08320
Vang11g08580 Vang11g08740 Vang11g08790 Vang11g08810 Vang11g08870 Vang11g08880 Vang11g09080 Vang11g09300 Vang11g09530 Vang11g09610 Vang11g09800 Vang11g09880 Vang11g10260 Vang11g10290 Vang11g10800 Vang11g11700 Vang11g11750 Vang11g12360 Vang11g12970 Vang11g13160 Vang11g13310 Vang11g13390 Vang11g14070 Vang11g14320 Vang11g14770
Vang11g15030 Vang11g15090 Vang11g15400 Vang11g15590 Vang11g15780 Vang11g15880 Vang11g16720 Vang11g16880 Vang11g16980 Vang11g17200 Vang11g17500 Vang11g17530 Vang11g17910 Vang11g18190 Vang11g18720 Vang11g18830 Vang1243s00010 Vang1330s00010 Vang1347s00010 Vang1603s00010 Vang2454s00010 Vang3074s00010 Vang3207s00010 Vang3241s00010 Vang3248s00010
